Organism: Theobroma cacao
Source: PlantGSEA

Genes (2):
- Thecc1EG011795
- Thecc1EG035992

Gene set: TRANSCRIPTION_FACTOR_WHIRLY
Transcription related
